EMBL GEMs Lactobacillus silagei JCM 19001 IWT126: Sterol Biosynthesis
Organism: Lactobacillus silagei JCM 19001 IWT126
6 reactions and 3 genes.
The model file names no subsystems; reactions are grouped by the subsystem or pathway that their identifiers have in BiGG, VMH, KEGG or MetaCyc, so a group may be only a fragment of its pathway.

reaction | equation | compartment | EC | gene rule | PMID
Mevalonate kinase  atp | ATP + R Mevalonate -> ADP + H+ + R 5 Phosphomevalonate | cytosol | 2.7.1.36 | WP_089137143.1 | -
Phosphomevalonate kinase | ATP + R 5 Phosphomevalonate -> ADP + R 5 Diphosphomevalonate | cytosol | 2.7.4.2 | WP_089137152.1 | -
Diphosphomevalonate decarboxylase | ATP + R 5 Diphosphomevalonate -> ADP + CO2 + Isopentenyl diphosphate + Phosphate | cytosol | 4.1.1.33 | WP_054655118.1 | -
Mevalonate kinase  ctp | CTP + R Mevalonate -> CDP + H+ + R 5 Phosphomevalonate | cytosol | 2.7.1.36 | WP_089137143.1 | -
Mevalonate kinase  gtp | GTP + R Mevalonate -> GDP + H+ + R 5 Phosphomevalonate | cytosol | 2.7.1.36 | WP_089137143.1 | -
Mevalonate kinase  utp | UTP + R Mevalonate -> H+ + UDP + R 5 Phosphomevalonate | cytosol | 2.7.1.36 | WP_089137143.1 | -